Organism: Sequoiadendron giganteum
Source: MapMan bin assignment (PLAZA 5.0)

Core module (12):
SEGI_00354, SEGI_10746, SEGI_11087, SEGI_13032, SEGI_14594, SEGI_19813, SEGI_31025, SEGI_31798, SEGI_32950, SEGI_32979, SEGI_34698, SEGI_39024

CAK kinase module (2):
SEGI_05841, SEGI_01916

MapMan bin: RNA biosynthesis > RNA polymerase II-dependent transcription > transcription initiation > TFIIh basal transcription factor complex
Identifier: 15.3.3.5
Parent bin: RNA biosynthesis > RNA polymerase II-dependent transcription > transcription initiation
Child terms with annotated genes: RNA biosynthesis > RNA polymerase II-dependent transcription > transcription initiation > TFIIh basal transcription factor complex > core module (12); RNA biosynthesis > RNA polymerase II-dependent transcription > transcription initiation > TFIIh basal transcription factor complex > CAK kinase module (2)
